DIBOA-glucoside biosynthesis

Organism: Citrullus lanatus subsp. vulgaris cv. Charleston Gray
Source: WatermelonCyc enzyme list, placed on PMN pathways by enzyme name (computationally predicted pathway/genome database)

Steps:
1. (1S,2R)-1-C-(indol-3-yl)glycerol 3-phosphate => indole + D-glyceraldehyde 3-phosphate (EC 4.1.2.8; RXN0-2381)
   enzyme: indoleglycerol phosphate aldolase, encoded by CLCG11G005200, CLCG11G005210, CLCG07G000590, CLCG00G006430, CLCG03G004920, CLCG05G014530, CLCG10G013360
2. indole + dioxygen + a reduced [NADPH-hemoprotein reductase] => indolin-2-one + an oxidized [NADPH-hemoprotein reductase] + H2O (EC 1.14.14.153; RXN-6681)
   no enzyme is linked to this step in the database
3. indolin-2-one + dioxygen + a reduced [NADPH-hemoprotein reductase] => 3-hydroxyindolin-2-one + an oxidized [NADPH-hemoprotein reductase] + H2O (EC 1.14.14.157; RXN-6682)
   no enzyme is linked to this step in the database
4. 3-hydroxyindolin-2-one + dioxygen + a reduced [NADPH-hemoprotein reductase] => HBOA + an oxidized [NADPH-hemoprotein reductase] + H2O (EC 1.14.14.109; RXN-6683)
   no enzyme is linked to this step in the database
5. HBOA + dioxygen + a reduced [NADPH-hemoprotein reductase] => DIBOA + an oxidized [NADPH-hemoprotein reductase] + H2O + H+ (EC 1.14.14.110; RXN-6684)
   no enzyme is linked to this step in the database
6. UDP-α-D-glucose + DIBOA => DIBOA-β-D-glucoside + UDP (EC 2.4.1.202; RXN-7021)
   no enzyme is linked to this step in the database

Genes (7): CLCG11G005200, CLCG11G005210, CLCG07G000590, CLCG00G006430, CLCG03G004920, CLCG05G014530, CLCG10G013360

Identifier: PWY-6949
Synonyms: DIBOA biosynthesis; DIBOA-Glc biosynthesis
Pathway class: Phytoalexin Biosynthesis
Linked pathways: DIMBOA-glucoside biosynthesis
Expected taxonomic range: Magnoliopsida
Expected taxonomic range: Magnoliopsida
References: PMID 11556781, 10385992, 12620350, 9235894, 18192444, 19577780, 10804466, 12239364

Summary (from the reference record of this pathway):
General Background Benzoxazinoids were identified in the early 1960s as secondary metabolites of the grasses (including the major agricultural crops maize (Zea mays), wheat (Triticum aestivum), and rye (Secale cereale)) that function as natural pesticides and exhibit allelopathic properties [PMID 10804466]. Benzoxazinoids are synthesized in two subfamilies of the Poaceae and sporadically in single species of the dicots [PMID 19577780]. They play an important role in defense against pests such as insects, pathogenic fungi and bacteria. The most common benzoxazinoids are DIBOA and DIMBOA. Since the aglycone benzoxazinoids are autotoxic, they are stored in glucosylated forms that have reduced chemical reactivity [PMID 10804466]. The glucosides are stored in the vacuoles [PMID 12239364]. This allows the plants to store the toxic compounds in anticipation of pathogen attacks, prompting the suggestion to name these compounds "phytoanticipins". About This Pathway The synthesis of benzoxazinoids starts with the cleavage of indole-3-glycerol phosphate (an intermediate in tryptophan biosynthesis) to form indole. Indole is a volatile compound and can be used, in conjunction with several terpenoids, to form cocktails of volatile products that are used in parasitic defense [PMID 11556781]. However, indole can be directed to the pathway described here, where is it converted into benzoxazinoids by a series of cytochrome P450-dependent monooxygenases. In successive reactions catalyzed by Bx2, Bx3, Bx4 and Bx5 four oxygen atoms are introduced into the indole moiety, producing DIBOA, whichis glucosylated by the enzymes Bx8 and Bx9, forming DIBOA-β-D-glucoside. DIBOA is the main benzoxazinoid in barley. Some plants, like maize, continue by modifying DIBOA-β-D-glucoside into DIMBOA-β-D-glucoside. This is described in pathway DIMBOA-glucoside biosynthesis.
